phaeogem Aureococcus anophagefferens: Reactions with no subsystem (part 3 of 8)
Organism: Aureococcus anophagefferens
1074 reactions and 2971 genes.

307. RXN0-7010
   glutathione + 6-(glutathion-S-yl)-2-methylhydroquinone => toluquinol + glutathione disulfide  (cytosol)
   Genes: (EGB07467) or (EGB11973) or (EGB06795)

308. rxn03702
   2,3,5,6-tetrachlorohydroquinone + 2 glutathione => 2,3,6-trichlorohydroquinone + chloride + glutathione disulfide  (cytosol)
   Genes: EGB11973

309. rxn03703
   2,3,6-trichlorohydroquinone + 2 glutathione => 2,6-dichlorohydroquinone + chloride + glutathione disulfide + H+  (cytosol)
   Genes: EGB11973

310. ADPREDUCT-RXN
   a ribonucleoside diphosphate + a reduced thioredoxin => a 2'-deoxyribonucleoside 5'-diphosphate + an oxidized thioredoxin + H2O  (cytosol)
   Genes: (EGB08299 and EGB06310) or (EGB09899 and EGB08298 and EGB08282 and EGB05550)

311. RXN-21028
   3 S-adenosyl-L-methionine + arsenic triglutathione + 3 a reduced thioredoxin => 3 S-adenosyl-L-homocysteine + trimethylarsane + 3 glutathione + 3 an oxidized thioredoxin + 3 H+  (cytosol)
   Genes: (EGB04361 and EGB09767) or (EGB03779 and EGB09328)

312. RXN-22327
   trimethylarsane + hydrogen peroxide => trimethylarsine oxide + H2O  (cytosol)

313. RXN-22330
   S-adenosyl-L-methionine + arsenic triglutathione + a reduced thioredoxin + 2 H2O => S-adenosyl-L-homocysteine + methylarsonous acid + H+ + an oxidized thioredoxin + 3 glutathione  (cytosol)
   Genes: (EGB04361 and EGB09767) or (EGB03779 and EGB09328)

314. RXN-22318
   methylarsonous acid <=> methylarsonite + 2 H+  (cytosol)

315. RXN-22358
   S-adenosyl-L-methionine + roxarsone (III)-glutathione complex + H2O + a reduced thioredoxin => S-adenosyl-L-homocysteine + 2 glutathione + methylroxarsone (III) + an oxidized thioredoxin  (cytosol)
   Genes: (EGB04361 and EGB09767) or (EGB03779 and EGB09328)

316. RXN-22360
   2 methylroxarsone (III) + dioxygen => 2 methylroxarsone (V) + 2 H+  (cytosol)

317. RXN-22363
   S-adenosyl-L-methionine + HAPA (III)-glutathione complex + H2O + a reduced thioredoxin => S-adenosyl-L-homocysteine + (3-amino-4-hydroxyphenyl)(methyl)arsinous acid + 2 glutathione + an oxidized thioredoxin + H+  (cytosol)
   Genes: (EGB04361 and EGB09767) or (EGB03779 and EGB09328)

318. RXN-22361
   2 (3-amino-4-hydroxyphenyl)(methyl)arsinous acid + dioxygen => 2 (3-amino-4-hydroxyphenyl)(methyl)arsinate + 2 H+  (cytosol)

319. RXN0-5468
   a reduced thioredoxin + an organic hydroperoxide => an oxidized thioredoxin + H2O + an alcohol  (cytosol)
   Genes: (EGB12087) or (EGB10450) or (EGB03284) or (EGB10376) or (EGB12626 and EGB11668 and EGB11748 and EGB06940) or (EGB12495) or (EGB11162) or (EGB12626 and EGB11668 and EGB11748) or (EGB02172) or (EGB05629) or (EGB08727) or (EGB11378) or (EGB02539)

320. RXN0-267
   a reduced thioredoxin + hydrogen peroxide => an oxidized thioredoxin + 2 H2O  (cytosol)
   Genes: (EGB10450) or (EGB12626 and EGB11668 and EGB11748) or (EGB10376) or (EGB12087) or (EGB03284) or (EGB02172) or (EGB12626 and EGB11668 and EGB11748 and EGB06940) or (EGB12495) or (EGB11162) or (EGB05629) or (EGB08727) or (EGB11378) or (EGB02539)

321. MsrA
   a protein-L-methionine-(S)-S-oxide + a reduced thioredoxin => a [protein]-L-methionine + an oxidized thioredoxin + H2O  (cytosol)
   Genes: (EGB12157) or (EGB06951) or (EGB06585 and EGB12157 and EGB13103) or (EGB06822) or (EGB11909) or (EGB11775) or (EGB10697 and EGB09097 and EGB03985 and EGB10081) or (EGB10690) or (EGB12193) or (EGB11775 and EGB09042 and EGB10697 and EGB03985 and EGB09097 and EGB10081) or (EGB05612)

322. RXN0-267
   a reduced thioredoxin + hydrogen peroxide => an oxidized thioredoxin + 2 H2O  (cytosol)
   Genes: (EGB10450) or (EGB10376) or (EGB12087) or (EGB03284) or (EGB11162) or (EGB12495) or (EGB12626 and EGB11668 and EGB11748) or (EGB02172) or (EGB12626 and EGB11668 and EGB11748 and EGB06940) or (EGB05629) or (EGB08727) or (EGB11378) or (EGB02539)

323. 3.4.11.2-RXN
   a peptide with an N-terminal L-alanine + H2O => L-alanine + a peptide  (cytosol)
   Genes: (EGB13187) or (EGB09184)

324. 3.4.21.92-RXN
   a peptide with an N-terminal L-aspartate + H2O => L-aspartate + a peptide  (cytosol)
   Genes: (EGB11910) or (EGB10393) or (EGB03394)

325. 3.4.11.1-RXN
   a peptide with an N-terminal Xaa-L-proline + H2O => a proteinogenic amino acid + a peptide with an N-terminal L-proline + H+  (cytosol)
   Genes: (EGB10443) or (EGB08571) or (EGB12085) or (EGB02393) or (EGB02975 and EGB10960 and EGB11718) or (EGB03036 and EGB04544) or (EGB06717)

326. PepE gene product (Salmonella typhimurium)
   a dipetide with an N-terminal L-aspartate + H2O => L-aspartate + a proteinogenic amino acid  (cytosol)
   Genes: EGB09184

327. X-Pro dipeptidase
   a dipeptide with a C-terminal L-proline + H2O => a proteinogenic amino acid + L-proline  (cytosol)
   Genes: (EGB02975 and EGB10960 and EGB11718) or (EGB07380)

328. dipeptidyl-peptidase
   a dipeptidyl-peptidase I substrate + H2O => a dipeptide + a peptide + 2 H+  (cytosol)
   Genes: (EGB10983 and EGB11307) or (EGB07216) or (EGB02557 and EGB06517) or (EGB09893) or (EGB07158 and EGB07154) or (EGB05896)

329. MDP
   H2O + a dipeptide => 2 a proteinogenic amino acid  (cytosol)
   Genes: EGB04765

330. TPP
   a tripeptidyl-peptidase II substrate + H2O => a tripeptide + a peptide + 2 H+  (cytosol)
   Genes: (EGB08825 and EGB10629 and EGB12603) or (EGB11661) or (EGB10195) or (EGB12608 and EGB10195) or (EGB08971 and EGB11247 and EGB09654) or (EGB07216) or (EGB10131 and EGB10401 and EGB08169 and EGB05945 and EGB12841 and EGB07878) or (EGB04753) or (EGB09428)

331. dipeptidyl carboxypeptidase
   a dipeptidyl-peptidase II substrate + H2O => a dipeptide + a peptide + 2 H+  (cytosol)
   Genes: (EGB07216) or (EGB02557 and EGB06517) or (EGB09893) or (EGB07158 and EGB07154) or (EGB09483) or (EGB09462) or (EGB05896)

332. dipeptidyl-peptidase
   a dipeptidyl-peptidase III substrate + H2O => a peptide + a dipeptide + 2 H+  (cytosol)
   Genes: (EGB07216) or (EGB02557 and EGB06517) or (EGB09893) or (EGB07158 and EGB07154) or (EGB05896)

333. DPP IV/CD26
   a dipeptidyl-peptidase IV substrate + H2O => a dipeptide + a peptide + 2 H+  (cytosol)
   Genes: (EGB07216) or (EGB13102) or (EGB02557 and EGB06517) or (EGB09893) or (EGB07158 and EGB07154) or (EGB05896)

334. TPP
   a tripeptidyl-peptidase I substrate + H2O => a peptide + 2 H+ + a tripeptide  (cytosol)
   Genes: (EGB08971 and EGB11247 and EGB09654) or (EGB10195) or (EGB12608 and EGB10195) or (EGB09654 and EGB11247 and EGB11061 and EGB08971 and EGB08578) or (EGB07216) or (EGB08578) or (EGB11061) or (EGB05827) or (EGB02325) or (EGB10828) or (EGB08553)

335. dipeptidyl carboxypeptidase
   a peptidyl-dipeptidase A substrate + H2O => a dipeptide + a peptide  (cytosol)
   Genes: EGB07363

336. PCP
   a lysosomal Pro-Xaa carboxypeptidase substrate + H2O => a peptide with a C-terminal L-proline + a proteinogenic amino acid  (cytosol)
   Genes: (EGB09462 and EGB06517 and EGB07158 and EGB09483 and EGB07154 and EGB02557) or (EGB02557 and EGB06517) or (EGB07158 and EGB07154) or (EGB09483) or (EGB06517 and EGB07158 and EGB09483 and EGB07154 and EGB02557) or (EGB09462)

337. 3.4.11.1-RXN
   a carboxypeptidase C substrate + H2O => a peptide + a proteinogenic amino acid  (cytosol)
   Genes: (EGB10395) or (EGB06526 and EGB12834) or (EGB09909) or (EGB10394 and EGB10605 and EGB12991) or (EGB10605) or (EGB12991) or (EGB07142) or (EGB10163)

338. CPM
   a [peptide]-with a C-terminal L-arginine + H2O => a peptide + L-arginine  (cytosol)
   Genes: (EGB02164 and EGB03882) or (EGB06926) or (EGB10200) or (EGB03070)

339. ATP:L-arginine N-phosphotransferase
   L-arginine + ATP <=> H+ + Nω-phospho-L-arginine + ADP  (cytosol)
   Genes: EGB11123

340. 3.4.11.1-RXN
   a carboxypeptidase Taq substrate + H2O => a proteinogenic amino acid + a peptide  (cytosol)
   Genes: EGB07375

341. Folatepolyglutamate(n)
   a [protein] with C-terminal α-L-glutamate + H2O => a peptide + L-glutamate  (cytosol)
   Genes: (EGB03573 and EGB06163) or (EGB03604) or (EGB02212) or (EGB08988 and EGB06562)

342. 3.4.21.92-RXN
   a cathepsin X substrate + H2O => a peptide + an L-amino acid  (cytosol)
   Genes: (EGB08838 and EGB08493) or (EGB05916) or (EGB10673) or (EGB10983 and EGB11307) or (EGB04166) or (EGB03489) or (EGB12954) or (EGB07119) or (EGB10599) or (EGB11228) or (EGB04641) or (EGB11258) or (EGB06342) or (EGB11929) or (EGB02359) or (EGB02738) or (EGB02981) or (EGB07432) or (EGB04879) or (EGB11943) or (EGB04630) or (EGB08287)

343. beta-aspartyl dipeptidase
   a [peptide] with N-terminal β aspartate + H2O => L-aspartate + a peptide  (cytosol)
   Genes: EGB09614

344. rhomboid protease
   H2O + type-1 transmembrane proteins => cleaved type-1 transmembrane proteins  (cytosol)
   Genes: (EGB05183 and EGB08316 and EGB03789) or (EGB06312) or (EGB07345) or (EGB05323) or (EGB07062) or (EGB07358) or (EGB10934) or (EGB05113) or (EGB03600)

345. 3.4.21.92-RXN
   a trypsin substrate + H2O => a peptide + a peptide  (cytosol)
   Genes: EGB04396

346. actase
   a fibrin + H2O => a peptide + a peptide  (cytosol)
   Genes: (EGB11363) or (EGB06678)

347. Escherichia coli leader peptidase
   a peptide with a leader sequence + H2O => a peptide + a leader sequence  (cytosol)
   Genes: (EGB12072) or (EGB08014) or (EGB04627) or (EGB11857) or (EGB02874) or (EGB06783) or (EGB09627)

348. calcium-activated neutral protease II
   a calpain-2 substrate + H2O => 2 a peptide + 2 H+  (cytosol)
   Genes: EGB03303 and EGB09232 and EGB11914 and EGB07792 and EGB10265 and EGB10565 and EGB12371 and EGB07951 and EGB12919 and EGB12237

349. 3.4.22.54-RXN
   a calpain-3 substrate + H2O => 2 a peptide + 2 H+  (cytosol)
   Genes: (EGB03303 and EGB09232 and EGB11914 and EGB07792 and EGB10265 and EGB10565 and EGB12371 and EGB07951 and EGB12919 and EGB12237) or (EGB13139)

350. Smt3-protein conjugate proteinase
   H2O + a small ubiquitin-like modifier (SUMO) propeptide => a mature small ubiquitin-like modifier (SUMO) peptide  (cytosol)
   Genes: (EGB02574 and EGB06462 and EGB02512) or (EGB09021) or (EGB03350 and EGB02745) or (EGB04698) or (EGB10468)

351. chymosin
   H2O + a chymosin substrate => 2 a peptide + 2 H+  (cytosol)
   Genes: EGB12328 and EGB07133

352. IDE
   an insulysin substrate + H2O => 2 a peptide + 2 H+  (cytosol)
   Genes: (EGB11068) or (EGB10161) or (EGB07491 and EGB12567) or (EGB02930) or (EGB06452) or (EGB11068 and EGB02930)

353. MPP
   a mitochondrial preprotein including a mitochondrial targeting sequence + H2O => an MPP-processed mitochondrial protein + a peptide  (cytosol)
   Genes: (EGB05042) or (EGB06435) or (EGB02072) or (EGB02764 and EGB08855) or (EGB02062 and EGB03850) or (EGB08020) or (EGB02072 and EGB06435)

354. MIP
   an MPP-processed mitochondrial protein + H2O => an octapeptide + a fully-processed mitochondrial protein  (cytosol)
   Genes: EGB11772

355. interstitial collagenase
   H2O + a collagen => 2 a peptide + 2 H+  (cytosol)
   Genes: EGB10295

356. N-formyl-L-methionylaminoacyl-tRNA amidohydrolase
   H2O + an N-formyl-L-methionylaminoacyl-tRNA => a L-methionylaminoacyl-tRNA + formate  (cytosol)
   Genes: (EGB12633 and EGB10751) or (EGB03980)

357. D-aminoacylase
   an N-acylated-D-amino acid + H2O => a D-amino acid + a carboxylate  (cytosol)
   Genes: EGB12311

358. Formyl-L-methionyl peptide amidohydrolase
   a [protein] N-terminal-formyl-L-methionine + H2O => an N-terminal L-methionyl-[protein] + formate  (cytosol)
   Genes: (EGB12633 and EGB10751) or (EGB03980)

359. 3.5.5.1-RXN
   a nitrile + 2 H2O => a carboxylate + ammonium  (cytosol)
   Genes: (EGB02606 and EGB11480 and EGB03172) or (EGB07482 and EGB06207)

360. bis(5'-nucleosyl)-tetraphosphatase (asymmetrical)
   P1,P4-bis(5'-guanosyl) tetraphosphate + H2O => GTP + GMP + 2 H+  (cytosol)
   Genes: (EGB05707 and EGB05708 and EGB04146) or (EGB05683) or (EGB02970)

361. P1,P4-Bis(5'-nucleosyl)-tetraphosphate nucleotidebisphosphohydrolase
   H2O + P1,P4-bis(5'-adenosyl) tetraphosphate => 2 H+ + 2 ADP  (cytosol)
   Genes: EGB05683

362. ATP phosphohydrolase (phospholipid-flipping)
   a phospholipid [extracellular] + ATP [cytosol] + H2O [cytosol] => a phospholipid [cytosol] + ADP [cytosol] + phosphate [cytosol] + H+ [cytosol]
   Genes: (EGB05388 and EGB02256) or (EGB07671) or (EGB10874) or (EGB04767 and EGB09777)

363. Potassium ABC transporter
   H2O [cytosol] + K+ [extracellular] + ATP [cytosol] + H+ [cytosol] => ADP [cytosol] + phosphate [cytosol] + H+ [cytosol] + K+ [cytosol]
   Genes: EGB06875

364. ABC-type oligopeptide transporter
   an oligopeptide [extracellular] + H2O [cytosol] + ATP [cytosol] => an oligopeptide [cytosol] + phosphate [cytosol] + ADP [cytosol] + H+ [cytosol]
   Genes: EGB05293

365. 68000-M signalpeptide hydrolase
   an oligopeptide + H2O => 2 a peptide  (cytosol)
   Genes: (EGB05896) or (EGB07342) or (EGB09394)

366. 68000-M signalpeptide hydrolase
   H2O + an oligopeptide => 2 a peptide  (cytosol)
   Genes: (EGB10556) or (EGB04914)

367. cadmium transport out via ABC system
   Cd2+ [cytosol] + ATP [cytosol] + H2O [cytosol] => Cd2+ [extracellular] + ADP [cytosol] + phosphate [cytosol] + H+ [cytosol]
   Genes: EGB06106

368. ABC-type manganese transporter
   ATP [cytosol] + H2O [cytosol] + Mn2+ [extracellular] => ADP [cytosol] + phosphate [cytosol] + H+ [cytosol] + Mn2+ [cytosol]
   Genes: (EGB11859) or (EGB03209)

369. RXN-18154
   4 Mn2+ + 2 dioxygen + 4 H2O => 4 MnIVO2 + 8 H+  (cytosol)
   Genes: EGB07399 and EGB07268

370. ATP phosphohydrolase (guanine-importing)
   ATP [cytosol] + guanine [cytosol] + H2O [cytosol] => ADP [cytosol] + guanine [extracellular] + phosphate [cytosol] + H+ [cytosol]
   Genes: (EGB08070 and EGB07812) or (EGB09467 and EGB04528 and EGB11801)

371. protoheme transport via ABC system
   heme b [extracellular] + ATP [cytosol] + H2O [cytosol] <=> heme b [cytosol] + ADP [cytosol] + phosphate [cytosol] + H+ [cytosol]
   Genes: EGB12208 and EGB08157

372. ABC-type peptide transporter
   an antigen peptide [cytosol] + H2O [cytosol] + ATP [cytosol] => an antigen peptide [extracellular] + phosphate [cytosol] + ADP [cytosol] + H+ [cytosol]
   Genes: (EGB06624) or (EGB05293) or (EGB07340) or (EGB06253) or (EGB02819 and EGB03900)

373. Puromycin efflux  via ABC system
   ATP [cytosol] + a xenobiotic [cytosol] + H2O [cytosol] => ADP [cytosol] + phosphate [cytosol] + a xenobiotic [extracellular]
   Genes: EGB12229 and EGB11630

374. ATPase, cytosolic
   H+ [cytosol] + ATP [cytosol] + H2O [cytosol] => 2 H+ [extracellular] + ADP [cytosol] + phosphate [cytosol]
   Genes: (EGB11939) or (EGB02946 and EGB06111 and EGB06966 and EGB11976 and EGB12892) or (EGB05785) or (EGB04501) or (EGB12374) or (EGB02945) or (EGB06111) or (EGB09461) or (EGB09555)

375. ATP phosphohydrolase (Na+/K+-exchanging)
   2 K+ [extracellular] + 3 Na+ [cytosol] + H2O [cytosol] + ATP [cytosol] => phosphate [cytosol] + ADP [cytosol] + H+ [cytosol] + 2 K+ [cytosol] + 3 Na+ [extracellular]
   Genes: EGB06875

376. microtubule severing ATPase
   a microtubule + ATP + H2O => an α/β tubulin heterodimer + ADP + phosphate + H+  (cytosol)
   Genes: (EGB07147) or (EGB10974) or (EGB10935) or (EGB12323) or (EGB05138)

377. Guanosine 3',5'-cyclic phosphate 5'-nucleotidohydrolase
   cyclic-GMP + H2O => H+ + GMP  (cytosol)
   Genes: (EGB10660) or (EGB07086) or (EGB05794) or (EGB11875) or (EGB11003) or (EGB06352) or (EGB03386) or (EGB09552) or (EGB08555)

378. D-dopachrome carboxy-lyase
   D-dopachrome + H+ => 5,6-dihydroxyindole + CO2  (cytosol)
   Genes: (EGB05582) or (EGB09749)

379. rxn02346
   (2S,3S)-2,3-dihydroxy-5-oxohexanedioate => pyruvate + tartronate semialdehyde  (cytosol)
   Genes: EGB06031

380. 2,3-diaminopropanoate ammonia-lyase
   2,3-diaminopropanoate + H2O => 2 ammonium + pyruvate  (cytosol)
   Genes: EGB11860

381. 2-methylacyl-CoA 2-epimerase
   a (2S)-2-methylacyl-CoA <=> a (2R)-2-methylacyl-CoA  (cytosol)
   Genes: EGB05836

382. Protein disulfide isomerase
   a protein with incorrect disulfide bonds => a protein with correct disulfide bonds  (cytosol)
   Genes: (EGB09772) or (EGB08764) or (EGB05334 and EGB07031) or (EGB06858 and EGB12232) or (EGB05457) or (EGB10780) or (EGB04889) or (EGB07203) or (EGB04858 and EGB06586) or (EGB09379) or (EGB09609) or (EGB06054) or (EGB12880) or (EGB11013 and EGB09448)

383. DNA topoisomerase (ATP-hydrolysing)
   a double stranded DNA + ATP => a negatively supercoiled DNA + ADP + phosphate  (cytosol)
   Genes: (EGB05086) or (EGB06631) or (EGB11611) or (EGB12211) or (EGB08052) or (EGB12387) or (EGB04223 and EGB05452) or (EGB12211 and EGB12387)

384. DNA topoisomerase type I (single strand cut, ATP-independent)
   a negatively supercoiled DNA => a relaxed DNA  (cytosol)
   Genes: (EGB04223 and EGB05452) or (EGB12211) or (EGB12387) or (EGB12211 and EGB12387) or (EGB05086) or (EGB11155) or (EGB11611) or (EGB07558)

385. TTL
   ATP + detyrosinated α-tubulin + L-tyrosine => tyrosinated α-tubulin + ADP + phosphate + H+  (cytosol)
   Genes: (EGB08476 and EGB11178) or (EGB09177) or (EGB07950) or (EGB11547) or (EGB13151) or (EGB02049) or (EGB12336)

386. Asn-tRNAAsn:L-glutamine amido-ligase (ADP-forming)
   L-glutamine + an L-aspartyl-[tRNAAsn] + ATP + H2O => H+ + L-glutamate + an L-asparaginyl-[tRNAAsn] + phosphate + ADP  (cytosol)
   Genes: (EGB03184 and EGB04988) or (EGB08529) or (EGB10802)

387. L-asparaginyl-tRNAasn hydrolase
   an L-asparaginyl-[tRNAAsn] + H2O => L-asparagine + tRNAAsn + H+  (cytosol)
   Genes: (EGB07752) or (EGB03345) or (EGB06997)

388. 6.3.5.7-RXN
   L-glutamine + an L-glutamyl-[tRNAGln] + ATP + H2O => ADP + L-glutamate + an L-glutaminyl-[tRNAGln] + phosphate + H+  (cytosol)
   Genes: (EGB03184 and EGB04988) or (EGB08529) or (EGB10802)

389. Thiosulfate-ABC transport
   ATP [cytosol] + thiosulfate [extracellular] + H2O [cytosol] => ADP [cytosol] + phosphate [cytosol] + thiosulfate [cytosol] + H+ [cytosol]
   Genes: EGB10111

390. Sulfate-ABC transport
   ATP [cytosol] + sulfate [extracellular] + H2O [cytosol] => ADP [cytosol] + sulfate [cytosol] + phosphate [cytosol] + H+ [cytosol]
   Genes: EGB10111

391. Acetylcholine aectylhydrolase
   H2O + acetylcholine => H+ + acetate + choline  (cytosol)
   Genes: (EGB11105 and EGB12776 and EGB11094 and EGB06760) or (EGB11094 and EGB06760) or (EGB11105)

392. N-acylpeptide hydrolase
   an N-acylated peptide + H2O => an N-acylated amino acid + a peptide  (cytosol)
   Genes: (EGB07141) or (EGB04344)

393. 3-acylpyruvate acylhydrolase
   a 3-acylpyruvate + H2O => a carboxylate + pyruvate + H+  (cytosol)
   Genes: (EGB05674) or (EGB08225)

394. ATP pyrophosphate-lyase (cyclizing)
   ATP => cyclic-AMP + diphosphate  (cytosol)
   Genes: (EGB07469) or (EGB07170 and EGB08432 and EGB07995 and EGB12148 and EGB08567 and EGB09283 and EGB03520 and EGB03542 and EGB12574 and EGB03771 and EGB09028 and EGB10269 and EGB03524 and EGB06337) or (EGB12806) or (EGB02290) or (EGB04595) or (EGB06682) or (EGB07035)

395. Adenosine 3',5'-phosphate 5'-nucleotidohydrolase
   cyclic-AMP + H2O => H+ + AMP  (cytosol)
   Genes: (EGB08555) or (EGB04492) or (EGB07496 and EGB11192) or (EGB07086) or (EGB09985) or (EGB11003) or (EGB04789) or (EGB06541) or (EGB12333)

396. adenylylsulfatase
   adenosine 5'-phosphosulfate + H2O => 2 H+ + sulfate + AMP  (cytosol)
   Genes: (EGB03573 and EGB06163) or (EGB02970) or (EGB13083)

397. ACID-PHOSPHATASE-RXN
   a phosphate monoester + H2O => an alcohol + phosphate  (cytosol)
   Genes: (EGB09937) or (EGB10132) or (EGB10132 and EGB09937 and EGB04598)

398. alpha-L-fucosidase
   H2O + an α-L-fucoside => an alcohol + L-fucopyranose  (cytosol)
   Genes: (EGB11784) or (EGB05582) or (EGB12740)

399. RXN-14813
   aldehydo-L-fucose <=> L-fucopyranose  (cytosol)

400. Acylamide amidohydrolase AmiE
   a monocarboxylic acid amide + H2O => a monocarboxylate + ammonium  (cytosol)
   Genes: (EGB12988) or (EGB03674) or (EGB10205) or (EGB10875) or (EGB02948)

401. Aliphatic-amine oxidase
   an aliphatic amine + H2O + dioxygen => an aldehyde + ammonium + hydrogen peroxide  (cytosol)
   Genes: (EGB06404) or (EGB07972) or (EGB01822) or (EGB11882)

402. N-substituted aminoacyl transfer RNA hydrolase
   H2O + an N-modified aminoacyl-[tRNA] => an uncharged tRNA + an N-modified amino acid + H+  (cytosol)
   Genes: (EGB07752) or (EGB06997) or (EGB03345)

403. ATP diphosphohydrolase
   ATP + 2 H2O => AMP + 2 phosphate + 2 H+  (cytosol)
   Genes: EGB04881

404. arylesterase
   a phenyl acetate + H2O => a phenol + acetate + H+  (cytosol)
   Genes: EGB07473

405. UDP glucosyltransferase (ambiguous)
   UDP-α-D-glucose + a phenol => UDP + an aryl β-D-glucoside + H+  (cytosol)
   Genes: (EGB05745 and EGB03707) or (EGB12078 and EGB07025) or (EGB03345) or (EGB10711)

406. arylsulfatase
   an aryl sulfate + H2O => H+ + a phenol + sulfate  (cytosol)
   Genes: (EGB09270 and EGB09865) or (EGB10730 and EGB03035) or (EGB11661) or (EGB07581 and EGB08171) or (EGB04143 and EGB08642 and EGB06360 and EGB05178) or (EGB02743) or (EGB02804 and EGB02649 and EGB02803) or (EGB13164) or (EGB07393) or (EGB06044) or (EGB03202 and EGB04907) or (EGB08383) or (EGB03080) or (EGB09404)

407. N-acetylaspartate amidohydrolase
   an N-acyl-L-aspartate + H2O => L-aspartate + a carboxylate  (cytosol)
   Genes: EGB11634

408. ATP phosphohydrolase (protein-secreting)
   ATP + H2O => ADP + phosphate + H+  (cytosol)
   Genes: EGB06840

409. ampicillinase
   a β-lactam + H2O => a substituted β-amino acid + H+  (cytosol)
   Genes: EGB09858

410. biotinidase
   biotin amide + H2O => biotin + ammonium  (cytosol)
   Genes: EGB04407

411. P1,P3-Bis(5'-adenosyl) triphosphate adenylohydrolase
   P1,P3-bis(5'-adenosyl) triphosphate + H2O => 2 H+ + AMP + ADP  (cytosol)
   Genes: (EGB02606 and EGB11480 and EGB03172) or (EGB02970)

412. ATP:cobinamide Cobeta-adenosyltransferase
   2 ATP + 2 cob(II)inamide + a [reduced flavoprotein] => 2 adenosylcobinamide + 2 triphosphate + an [oxidized flavoprotein] + 2 H+  (cytosol)
   Genes: EGB06127

413. triphosphatase
   H2O + triphosphate => diphosphate + phosphate  (cytosol)
   Genes: (EGB03046) or (EGB09069)

414. ALR3
   a secondary alcohol + NADP+ <=> a ketone + NADPH + H+  (cytosol)
   Genes: (EGB12795) or (EGB09381 and EGB05883) or (EGB05611 and EGB06046) or (EGB11596) or (EGB10078) or (EGB03208)

415. B-esterase
   H2O + a carboxylic ester => an alcohol + a carboxylate + H+  (cytosol)
   Genes: EGB06238 and EGB03211

416. Palmitoyl-CoA:L-carnitine O-palmitoyltransferase
   palmitoyl-CoA + L-carnitine <=> O-palmitoyl-L-carnitine + CoA  (cytosol)
   Genes: (EGB07598 and EGB09463) or (EGB12213)

417. S-Adenosyl-L-methionine:carnosine N-methyltransferase
   S-adenosyl-L-methionine + carnosine => H+ + S-adenosyl-L-homocysteine + anserine  (cytosol)
   Genes: EGB10184

418. COMT I
   S-adenosyl-L-methionine + a catechol => a guaiacol + S-adenosyl-L-homocysteine + H+  (cytosol)
   Genes: EGB06791

419. Cellobiose 2-epimerase
   D-cellobiose <=> β-D-glucosyl-(1→4)-D-mannose  (cytosol)
   Genes: EGB03930

420. flavanone lyase (decyclizing)
   a chalcone <=> a flavanone  (cytosol)
   Genes: (EGB02650) or (EGB04902) or (EGB12261)

421. BtChoEase
   an acylcholine + H2O => choline + a carboxylate + H+  (cytosol)
   Genes: (EGB11105 and EGB12776 and EGB11094 and EGB06760) or (EGB07003) or (EGB11105)

422. cinnamyl-alcohol:NADP+ oxidoreductase
   NADP+ + cinnamyl alcohol <=> cinnamaldehyde + NADPH + H+  (cytosol)
   Genes: (EGB11924 and EGB09543) or (EGB11583)

423. L-Cystine Lysteine-lyase (deaminating)
   L-cystine + H2O => S-sulfanyl-L-cysteine + pyruvate + ammonium  (cytosol)
   Genes: EGB11437

424. D-glutamate cyclase
   D-glutamate => 5-oxo-D-proline + H2O  (cytosol)
   Genes: EGB07312

425. (2S,3R)-aldose dehydrogenase
   a D-threo-aldose + NAD+ <=> a (2S,3R)-aldono-1,5-lactone + NADH + H+  (cytosol)
   Genes: (EGB09000) or (EGB02488 and EGB10947) or (EGB08513)

426. D-Cysteine sulfide-lyase (deaminating)
   H2O + D-cysteine => hydrogen sulfide + ammonium + pyruvate  (cytosol)
   Genes: EGB06403

427. 2,4-dienoyl-CoA reductase (NADPH)
   (2E,4Z)-deca-2,4-dienoyl-CoA + NADPH + H+ => (2E)-dec-2-enoyl-CoA + NADP+  (cytosol)
   Genes: (EGB08830) or (EGB10845)

428. D-serine ammonia-lyase
   D-serine => pyruvate + ammonium  (cytosol)
   Genes: EGB08170

429. EGCase
   an oligoglycosyl-(1→4)-β-D-glucosylceramide + H2O => an oligoglycosylglucose + a ceramide  (cytosol)
   Genes: EGB10174

430. endopolyphosphatase
   a polyphosphate + H2O <=> an oligophosphate  (cytosol)
   Genes: EGB06038

431. FAD nucleotidohydrolase
   H2O + FAD <=> 2 H+ + FMN + AMP  (cytosol)
   Genes: EGB08130

432. Riboflavin-5-phosphate phosphohydrolase (acid optimum)
   FMN + H2O => riboflavin + phosphate  (cytosol)
   Genes: (EGB05690) or (EGB05913)

433. reduced-riboflavin:NADP+ oxidoreductase
   2 H+ + riboflavin + NADPH => reduced riboflavin + NADP+  (cytosol)
   Genes: (predicted_H_akashiwo_Contig3_72_2_vs_GL833125) or (predicted_H_akashiwo_Contig3_71_1_vs_GL833125) or (predicted_FisN_3Hh551_vs_GL833125) or (predicted_FisN_3Lh551_vs_GL833125)

434. Adrenodoxin reductase
   a reduced flavodoxin + NADP+ <=> an oxidized flavodoxin + NADPH + H+  (cytosol)
   Genes: (EGB03781 and EGB02608) or (EGB06470)

435. D-galactosyl-N-acylsphingosine galactohydrolase
   a β-D-galactosyl-N-acylsphingosine + H2O => a sphingosine ceramide + Galactose  (cytosol)
   Genes: EGB06612

436. RXN-16374
   a sphingosine ceramide + dioxygen + 2 a ferrocytochrome b5 + 2 H+ => a (4E,8E)-sphinga-4,8-dienine ceramide + 2 a ferricytochrome b5 + 2 H2O  (cytosol)
   Genes: (EGB06465) or (EGB11044)

437. NADH 5alpha-reductase
   NADH + 2 a ferricytochrome b5 => 2 a ferrocytochrome b5 + NAD+ + H+  (cytosol)
   Genes: (EGB04497) or (EGB09420) or (EGB06327) or (EGB09305 and EGB02790) or (EGB07134) or (EGB10869 and EGB12545) or (EGB10277 and EGB10948 and EGB06637 and EGB12546) or (EGB06640) or (EGB13187)

438. Cro-PG
   an acyl-CoA + 2 a ferrocytochrome b5 + dioxygen + 2 H+ => an (11Z)-enoyl-CoA + 2 a ferricytochrome b5 + 2 H2O  (cytosol)
   Genes: EGB09983

439. RXN-16378
   a Δ7-sterol + dioxygen + 2 a ferrocytochrome b5 + 2 H+ <=> a Δ5,7-sterol + 2 H2O + 2 a ferricytochrome b5  (cytosol)
   Genes: (EGB02317) or (EGB07706) or (EGB07166) or (EGB01722 and EGB11965)

440. methylsterol monooxygenase
   4,4-dimethyl-5α-cholest-7-en-3β-ol + 3 dioxygen + 6 a ferrocytochrome b5 + 5 H+ => 3β-hydroxy-4β-methyl-5α-cholest-7-ene-4α-carboxylate + 6 a ferricytochrome b5 + 4 H2O  (cytosol)
   Genes: (EGB08576) or (EGB11957)

441. RXN-16065
   palmitoyl-CoA + dioxygen + 2 a ferrocytochrome b5 + 2 H+ => sapienoyl-CoA + 2 H2O + 2 a ferricytochrome b5  (cytosol)
   Genes: EGB08313 and EGB03053

442. RXN-16111
   a [glycerolipid]-adrenate + dioxygen + 2 a ferrocytochrome b5 + 2 H+ => a [glycerolipid]-(4Z,7Z,10Z,13Z,16Z)-docosapentaenoate + 2 a ferricytochrome b5 + 2 H2O  (cytosol)
   Genes: EGB12866 and EGB02321

443. RXN-16375
   a phytoceramide + dioxygen + 2 a ferrocytochrome b5 + 2 H+ => an (8Z)-4-hydroxy-sphing-8-enine-ceramide + 2 a ferricytochrome b5 + 2 H2O  (cytosol)
   Genes: (EGB10307 and EGB06130) or (EGB06465)

444. RXN-16336
   S-adenosyl-L-methionine + a (4E,8E)-sphinga-4,8-dienine ceramide => a 9-methyl-(4E,8E)-sphinga-4,8-dienine ceramide + S-adenosyl-L-homocysteine + H+  (cytosol)
   Genes: EGB09809

445. 3'-phosphoadenosine-5'-phosphosulfate-cerebroside sulfotransferase
   3'-phosphoadenylyl-sulfate + a cerebroside => a sulfatide + adenosine 3',5'-bisphosphate + H+  (cytosol)
   Genes: (EGB10436 and EGB04027 and EGB11685) or (EGB10110) or (EGB06854) or (EGB12581)

446. (5-L-glutamyl)-peptide:amino-acid 5-glutamyltransferase
   a 5-L-glutamyl-[peptide] + an amino acid => an α-(5-L-glutamyl)-amino acid + a peptide + 2 H+  (cytosol)
   Genes: EGB08465

447. alpha-D-Glucose 6-phosphate ketol-isomerase
   α-D-glucose 6-phosphate <=> β-D-glucose 6-phosphate  (cytosol)
   Genes: (EGB06166) or (EGB05666) or (EGB01746) or (EGB06428) or (EGB11754)

448. 1D-myo-inositol-3-phosphate lyase (isomerizing)
   β-D-glucose 6-phosphate => 1D-myo-inositol 3-monophosphate  (cytosol)
   Genes: EGB06969

449. D-Glucosyl-N-acylsphingosine glucohydrolase
   a β-D-glucosyl-N-acylsphingosine + H2O => a sphingosine ceramide + D-glucopyranose  (cytosol)
   Genes: EGB05816

450. 3-Guanidinopropanoate amidinopropionase
   H2O + 3-guanidinopropanoate <=> urea + β-alanine  (cytosol)
   Genes: EGB11304

451. GDP phosphohydrolase
   GDP + H2O => H+ + GMP + phosphate  (cytosol)
   Genes: (EGB04881) or (EGB10694)

452. ATP-dependent hexokinase
   a D-hexose + ATP => D-hexose 6-phosphate + ADP + H+  (cytosol)
   Genes: (EGB11099) or (EGB09445) or (EGB05463 and EGB03638) or (EGB06185) or (EGB12006)

453. S-Adenosyl-L-methionine:L-homocysteine S-methyltransferase
   S-adenosyl-L-methionine + L-homocysteine => L-methionine + S-adenosyl-L-homocysteine + H+  (cytosol)
   Genes: EGB02788 and EGB02787

454. cystathionine gamma-lyase
   L-homoserine => 2-oxobutanoate + ammonium  (cytosol)
   Genes: (EGB13199) or (EGB12821) or (EGB11966) or (EGB10251) or (EGB03892) or (EGB07525)

455. (R)-2-hydroxybutanoate dehydrogenase (NADP+)
   (R)-2-hydroxybutanoate + NADP+ <=> 2-oxobutanoate + NADPH + H+  (cytosol)
   Genes: EGB10321

456. GTP:5-hydroxy-L-lysine O-phosphotransferase
   5-hydroxy-L-lysine + GTP <=> H+ + (5R)-5-phosphooxy-L-lysine + GDP  (cytosol)
   Genes: EGB09999

457. dihydrolipoyllysine-residue (3-methylbutanoyl)transferase
   3-methylbutanoyl-CoA + an [apo BCAA dehydrogenase E2 protein] N6-dihydrolipoyl-L-lysine <=> a [apo BCAA dehydrogenase E2 protein] N6-S-[3-methylbutanoyl]dihydrolipoyl-L-lysine + CoA  (cytosol)
   Genes: EGB02510

458. (R,R)-Tartrate hydro-lyase
   L-tartrate => oxaloacetate + H2O  (cytosol)
   Genes: EGB10343

459. dihydrolipoyllysine-residue (2-methylbutanoyl)transferase
   (2S)-2-methylbutanoyl-CoA + an [apo BCAA dehydrogenase E2 protein] N6-dihydrolipoyl-L-lysine <=> an [apo BCAA dehydrogenase E2 protein] N6-S-[2-methylbutanoyl]dihydrolipoyl-L-lysine + CoA  (cytosol)
   Genes: EGB02510

460. 3-methyl-2-oxobutanoate dehydrogenase [(S)-2-methylbutanoyl-transferring)
   H+ + (3S)-3-methyl-2-oxopentanoate + a [BCAA dehydrogenase E2 protein] N6-lipoyl-L-lysine <=> an [apo BCAA dehydrogenase E2 protein] N6-S-[2-methylbutanoyl]dihydrolipoyl-L-lysine + CO2  (cytosol)
   Genes: (EGB04700 and EGB12554) or (EGB08357) or (EGB04626)

461. 10-formyltetrahydrofolate:L-methionyl-tRNA N-formyltransferase
   an N10-formyltetrahydrofolate + an L-methionyl-[initiator tRNAMet] => a tetrahydrofolate + an N-formyl-L-methionyl-[initiator tRNAmet] + H+  (cytosol)
   Genes: EGB12307

462. CPR
   an oxidized hemoprotein + NADPH + H+ => a reduced hemoprotein + NADP+  (cytosol)
   Genes: (EGB04497) or (EGB06347) or (EGB07047) or (EGB12303) or (EGB12304) or (EGB10869 and EGB12545) or (EGB10547)

463. 3-cyanopyridine hydratase
   an aliphatic nitrile + H2O => a primary aliphatic amide  (cytosol)
   Genes: EGB09110